# Thhalv10005662m.g targets (part 2 of 3)

Organism: Eutrema salsugineum
Source: PlantRegMap
Method: promoter scan with the factor's binding motif, no further support

Genes with the motif in their promoter, continued:
Thhalv10009734m.g, Thhalv10009735m.g, Thhalv10009739m.g, Thhalv10009740m.g, Thhalv10009744m.g, Thhalv10009747m.g, Thhalv10009756m.g, Thhalv10009765m.g, Thhalv10009769m.g, Thhalv10009792m.g, Thhalv10009797m.g, Thhalv10009802m.g, Thhalv10009805m.g, Thhalv10009806m.g, Thhalv10009808m.g, Thhalv10009809m.g, Thhalv10009815m.g, Thhalv10009816m.g, Thhalv10009822m.g, Thhalv10009834m.g, Thhalv10009848m.g, Thhalv10009852m.g, Thhalv10009860m.g, Thhalv10009862m.g, Thhalv10009866m.g,
Thhalv10009873m.g, Thhalv10009874m.g, Thhalv10009881m.g, Thhalv10009888m.g, Thhalv10009914m.g, Thhalv10009919m.g, Thhalv10009923m.g, Thhalv10009924m.g, Thhalv10009925m.g, Thhalv10009928m.g, Thhalv10009939m.g, Thhalv10009965m.g, Thhalv10009966m.g, Thhalv10009977m.g, Thhalv10009988m.g, Thhalv10009993m.g, Thhalv10010009m.g, Thhalv10010014m.g, Thhalv10010024m.g, Thhalv10010026m.g, Thhalv10010027m.g, Thhalv10010037m.g, Thhalv10010043m.g, Thhalv10010047m.g, Thhalv10010050m.g,
Thhalv10010053m.g, Thhalv10010055m.g, Thhalv10010061m.g, Thhalv10010073m.g, Thhalv10010078m.g, Thhalv10010085m.g, Thhalv10010091m.g, Thhalv10010093m.g, Thhalv10010106m.g, Thhalv10010111m.g, Thhalv10010115m.g, Thhalv10010127m.g, Thhalv10010139m.g, Thhalv10010152m.g, Thhalv10010157m.g, Thhalv10010158m.g, Thhalv10010160m.g, Thhalv10010161m.g, Thhalv10010169m.g, Thhalv10010172m.g, Thhalv10010173m.g, Thhalv10010182m.g, Thhalv10010188m.g, Thhalv10010197m.g, Thhalv10010198m.g,
Thhalv10010211m.g, Thhalv10010213m.g, Thhalv10010215m.g, Thhalv10010222m.g, Thhalv10010227m.g, Thhalv10010231m.g, Thhalv10010235m.g, Thhalv10010256m.g, Thhalv10010274m.g, Thhalv10010283m.g, Thhalv10010284m.g, Thhalv10010288m.g, Thhalv10010300m.g, Thhalv10010316m.g, Thhalv10010343m.g, Thhalv10010348m.g, Thhalv10010357m.g, Thhalv10010358m.g, Thhalv10010370m.g, Thhalv10010371m.g, Thhalv10010374m.g, Thhalv10010378m.g, Thhalv10010381m.g, Thhalv10010387m.g, Thhalv10010389m.g,
Thhalv10010397m.g, Thhalv10010404m.g, Thhalv10010407m.g, Thhalv10010426m.g, Thhalv10010431m.g, Thhalv10010432m.g, Thhalv10010433m.g, Thhalv10010438m.g, Thhalv10010439m.g, Thhalv10010445m.g, Thhalv10010455m.g, Thhalv10010460m.g, Thhalv10010470m.g, Thhalv10010473m.g, Thhalv10010481m.g, Thhalv10010483m.g, Thhalv10010494m.g, Thhalv10010505m.g, Thhalv10010507m.g, Thhalv10010528m.g, Thhalv10010531m.g, Thhalv10010547m.g, Thhalv10010551m.g, Thhalv10010559m.g, Thhalv10010562m.g,
Thhalv10010566m.g, Thhalv10010570m.g, Thhalv10010573m.g, Thhalv10010585m.g, Thhalv10010587m.g, Thhalv10010591m.g, Thhalv10010605m.g, Thhalv10010609m.g, Thhalv10010611m.g, Thhalv10010625m.g, Thhalv10010633m.g, Thhalv10010636m.g, Thhalv10010649m.g, Thhalv10010652m.g, Thhalv10010653m.g, Thhalv10010658m.g, Thhalv10010680m.g, Thhalv10010710m.g, Thhalv10010720m.g, Thhalv10010725m.g, Thhalv10010729m.g, Thhalv10010730m.g, Thhalv10010732m.g, Thhalv10010733m.g, Thhalv10010741m.g,
Thhalv10010743m.g, Thhalv10010763m.g, Thhalv10010764m.g, Thhalv10010800m.g, Thhalv10010810m.g, Thhalv10010822m.g, Thhalv10010831m.g, Thhalv10010836m.g, Thhalv10010840m.g, Thhalv10010865m.g, Thhalv10010870m.g, Thhalv10010889m.g, Thhalv10010905m.g, Thhalv10010909m.g, Thhalv10010929m.g, Thhalv10010930m.g, Thhalv10010933m.g, Thhalv10010936m.g, Thhalv10010948m.g, Thhalv10010950m.g, Thhalv10010956m.g, Thhalv10010985m.g, Thhalv10011005m.g, Thhalv10011008m.g, Thhalv10011010m.g,
Thhalv10011025m.g, Thhalv10011026m.g, Thhalv10011032m.g, Thhalv10011040m.g, Thhalv10011051m.g, Thhalv10011052m.g, Thhalv10011053m.g, Thhalv10011061m.g, Thhalv10011062m.g, Thhalv10011063m.g, Thhalv10011065m.g, Thhalv10011083m.g, Thhalv10011101m.g, Thhalv10011114m.g, Thhalv10011115m.g, Thhalv10011122m.g, Thhalv10011123m.g, Thhalv10011136m.g, Thhalv10011138m.g, Thhalv10011142m.g, Thhalv10011159m.g, Thhalv10011169m.g, Thhalv10011172m.g, Thhalv10011177m.g, Thhalv10011184m.g,
Thhalv10011186m.g, Thhalv10011193m.g, Thhalv10011200m.g, Thhalv10011201m.g, Thhalv10011205m.g, Thhalv10011212m.g, Thhalv10011218m.g, Thhalv10011223m.g, Thhalv10011227m.g, Thhalv10011238m.g, Thhalv10011242m.g, Thhalv10011249m.g, Thhalv10011250m.g, Thhalv10011269m.g, Thhalv10011278m.g, Thhalv10011288m.g, Thhalv10011291m.g, Thhalv10011299m.g, Thhalv10011309m.g, Thhalv10011317m.g, Thhalv10011320m.g, Thhalv10011321m.g, Thhalv10011322m.g, Thhalv10011327m.g, Thhalv10011351m.g,
Thhalv10011366m.g, Thhalv10011370m.g, Thhalv10011372m.g, Thhalv10011392m.g, Thhalv10011404m.g, Thhalv10011410m.g, Thhalv10011413m.g, Thhalv10011420m.g, Thhalv10011431m.g, Thhalv10011434m.g, Thhalv10011437m.g, Thhalv10011438m.g, Thhalv10011442m.g, Thhalv10011447m.g, Thhalv10011451m.g, Thhalv10011458m.g, Thhalv10011464m.g, Thhalv10011466m.g, Thhalv10011476m.g, Thhalv10011479m.g, Thhalv10011487m.g, Thhalv10011493m.g, Thhalv10011497m.g, Thhalv10011504m.g, Thhalv10011507m.g,
Thhalv10011516m.g, Thhalv10011526m.g, Thhalv10011528m.g, Thhalv10011532m.g, Thhalv10011534m.g, Thhalv10011541m.g, Thhalv10011544m.g, Thhalv10011554m.g, Thhalv10011556m.g, Thhalv10011561m.g, Thhalv10011565m.g, Thhalv10011566m.g, Thhalv10011567m.g, Thhalv10011570m.g, Thhalv10011573m.g, Thhalv10011575m.g, Thhalv10011581m.g, Thhalv10011582m.g, Thhalv10011588m.g, Thhalv10011594m.g, Thhalv10011595m.g, Thhalv10011600m.g, Thhalv10011602m.g, Thhalv10011606m.g, Thhalv10011638m.g,
Thhalv10011642m.g, Thhalv10011644m.g, Thhalv10011645m.g, Thhalv10011650m.g, Thhalv10011652m.g, Thhalv10011657m.g, Thhalv10011661m.g, Thhalv10011664m.g, Thhalv10011672m.g, Thhalv10011680m.g, Thhalv10011685m.g, Thhalv10011692m.g, Thhalv10011693m.g, Thhalv10011703m.g, Thhalv10011709m.g, Thhalv10011713m.g, Thhalv10011716m.g, Thhalv10011721m.g, Thhalv10011722m.g, Thhalv10011733m.g, Thhalv10011735m.g, Thhalv10011738m.g, Thhalv10011744m.g, Thhalv10011750m.g, Thhalv10011755m.g,
Thhalv10011759m.g, Thhalv10011760m.g, Thhalv10011763m.g, Thhalv10011771m.g, Thhalv10011775m.g, Thhalv10011777m.g, Thhalv10011797m.g, Thhalv10011813m.g, Thhalv10011821m.g, Thhalv10011830m.g, Thhalv10011834m.g, Thhalv10011847m.g, Thhalv10011862m.g, Thhalv10011869m.g, Thhalv10011872m.g, Thhalv10011878m.g, Thhalv10011896m.g, Thhalv10011903m.g, Thhalv10011922m.g, Thhalv10011931m.g, Thhalv10011949m.g, Thhalv10011952m.g, Thhalv10011957m.g, Thhalv10011974m.g, Thhalv10011985m.g,
Thhalv10011999m.g, Thhalv10012000m.g, Thhalv10012007m.g, Thhalv10012017m.g, Thhalv10012026m.g, Thhalv10012027m.g, Thhalv10012033m.g, Thhalv10012060m.g, Thhalv10012068m.g, Thhalv10012085m.g, Thhalv10012099m.g, Thhalv10012102m.g, Thhalv10012104m.g, Thhalv10012113m.g, Thhalv10012126m.g, Thhalv10012144m.g, Thhalv10012145m.g, Thhalv10012148m.g, Thhalv10012151m.g, Thhalv10012156m.g, Thhalv10012161m.g, Thhalv10012171m.g, Thhalv10012173m.g, Thhalv10012180m.g, Thhalv10012182m.g,
Thhalv10012185m.g, Thhalv10012186m.g, Thhalv10012188m.g, Thhalv10012190m.g, Thhalv10012193m.g, Thhalv10012194m.g, Thhalv10012199m.g, Thhalv10012204m.g, Thhalv10012209m.g, Thhalv10012214m.g, Thhalv10012217m.g, Thhalv10012218m.g, Thhalv10012221m.g, Thhalv10012222m.g, Thhalv10012234m.g, Thhalv10012237m.g, Thhalv10012245m.g, Thhalv10012253m.g, Thhalv10012254m.g, Thhalv10012255m.g, Thhalv10012257m.g, Thhalv10012258m.g, Thhalv10012262m.g, Thhalv10012264m.g, Thhalv10012277m.g,
Thhalv10012280m.g, Thhalv10012282m.g, Thhalv10012285m.g, Thhalv10012287m.g, Thhalv10012302m.g, Thhalv10012303m.g, Thhalv10012327m.g, Thhalv10012329m.g, Thhalv10012342m.g, Thhalv10012350m.g, Thhalv10012355m.g, Thhalv10012358m.g, Thhalv10012363m.g, Thhalv10012367m.g, Thhalv10012375m.g, Thhalv10012386m.g, Thhalv10012410m.g, Thhalv10012425m.g, Thhalv10012426m.g, Thhalv10012428m.g, Thhalv10012446m.g, Thhalv10012456m.g, Thhalv10012458m.g, Thhalv10012459m.g, Thhalv10012491m.g,
Thhalv10012492m.g, Thhalv10012493m.g, Thhalv10012494m.g, Thhalv10012501m.g, Thhalv10012505m.g, Thhalv10012507m.g, Thhalv10012511m.g, Thhalv10012512m.g, Thhalv10012519m.g, Thhalv10012520m.g, Thhalv10012523m.g, Thhalv10012527m.g, Thhalv10012540m.g, Thhalv10012543m.g, Thhalv10012547m.g, Thhalv10012548m.g, Thhalv10012549m.g, Thhalv10012553m.g, Thhalv10012563m.g, Thhalv10012579m.g, Thhalv10012582m.g, Thhalv10012584m.g, Thhalv10012586m.g, Thhalv10012591m.g, Thhalv10012595m.g,
Thhalv10012604m.g, Thhalv10012606m.g, Thhalv10012619m.g, Thhalv10012623m.g, Thhalv10012625m.g, Thhalv10012641m.g, Thhalv10012645m.g, Thhalv10012646m.g, Thhalv10012651m.g, Thhalv10012659m.g, Thhalv10012678m.g, Thhalv10012681m.g, Thhalv10012684m.g, Thhalv10012687m.g, Thhalv10012690m.g, Thhalv10012698m.g, Thhalv10012699m.g, Thhalv10012705m.g, Thhalv10012714m.g, Thhalv10012723m.g, Thhalv10012726m.g, Thhalv10012728m.g, Thhalv10012731m.g, Thhalv10012738m.g, Thhalv10012747m.g,
Thhalv10012758m.g, Thhalv10012759m.g, Thhalv10012762m.g, Thhalv10012769m.g, Thhalv10012770m.g, Thhalv10012771m.g, Thhalv10012772m.g, Thhalv10012776m.g, Thhalv10012804m.g, Thhalv10012805m.g, Thhalv10012811m.g, Thhalv10012815m.g, Thhalv10012821m.g, Thhalv10012828m.g, Thhalv10012837m.g, Thhalv10012838m.g, Thhalv10012846m.g, Thhalv10012852m.g, Thhalv10012864m.g, Thhalv10012868m.g, Thhalv10012875m.g, Thhalv10012880m.g, Thhalv10012890m.g, Thhalv10012898m.g, Thhalv10012900m.g,
Thhalv10012901m.g, Thhalv10012909m.g, Thhalv10012910m.g, Thhalv10012920m.g, Thhalv10012932m.g, Thhalv10012936m.g, Thhalv10012940m.g, Thhalv10012948m.g, Thhalv10012954m.g, Thhalv10012958m.g, Thhalv10012963m.g, Thhalv10012966m.g, Thhalv10012969m.g, Thhalv10012971m.g, Thhalv10012984m.g, Thhalv10012985m.g, Thhalv10012987m.g, Thhalv10012989m.g, Thhalv10012993m.g, Thhalv10013002m.g, Thhalv10013013m.g, Thhalv10013017m.g, Thhalv10013018m.g, Thhalv10013019m.g, Thhalv10013042m.g,
Thhalv10013043m.g, Thhalv10013044m.g, Thhalv10013047m.g, Thhalv10013048m.g, Thhalv10013053m.g, Thhalv10013059m.g, Thhalv10013069m.g, Thhalv10013072m.g, Thhalv10013077m.g, Thhalv10013082m.g, Thhalv10013091m.g, Thhalv10013117m.g, Thhalv10013121m.g, Thhalv10013124m.g, Thhalv10013126m.g, Thhalv10013131m.g, Thhalv10013134m.g, Thhalv10013147m.g, Thhalv10013149m.g, Thhalv10013162m.g, Thhalv10013163m.g, Thhalv10013165m.g, Thhalv10013167m.g, Thhalv10013181m.g, Thhalv10013186m.g,
Thhalv10013190m.g, Thhalv10013194m.g, Thhalv10013205m.g, Thhalv10013215m.g, Thhalv10013221m.g, Thhalv10013224m.g, Thhalv10013225m.g, Thhalv10013236m.g, Thhalv10013238m.g, Thhalv10013240m.g, Thhalv10013241m.g, Thhalv10013242m.g, Thhalv10013249m.g, Thhalv10013251m.g, Thhalv10013252m.g, Thhalv10013259m.g, Thhalv10013263m.g, Thhalv10013266m.g, Thhalv10013270m.g, Thhalv10013275m.g, Thhalv10013277m.g, Thhalv10013281m.g, Thhalv10013282m.g, Thhalv10013286m.g, Thhalv10013287m.g,
Thhalv10013318m.g, Thhalv10013325m.g, Thhalv10013326m.g, Thhalv10013327m.g, Thhalv10013328m.g, Thhalv10013330m.g, Thhalv10013344m.g, Thhalv10013345m.g, Thhalv10013347m.g, Thhalv10013351m.g, Thhalv10013364m.g, Thhalv10013365m.g, Thhalv10013376m.g, Thhalv10013385m.g, Thhalv10013401m.g, Thhalv10013410m.g, Thhalv10013423m.g, Thhalv10013426m.g, Thhalv10013433m.g, Thhalv10013434m.g, Thhalv10013441m.g, Thhalv10013444m.g, Thhalv10013447m.g, Thhalv10013448m.g, Thhalv10013451m.g,
Thhalv10013457m.g, Thhalv10013469m.g, Thhalv10013473m.g, Thhalv10013481m.g, Thhalv10013486m.g, Thhalv10013487m.g, Thhalv10013500m.g, Thhalv10013504m.g, Thhalv10013505m.g, Thhalv10013510m.g, Thhalv10013513m.g, Thhalv10013525m.g, Thhalv10013527m.g, Thhalv10013533m.g, Thhalv10013536m.g, Thhalv10013565m.g, Thhalv10013570m.g, Thhalv10013571m.g, Thhalv10013573m.g, Thhalv10013579m.g, Thhalv10013594m.g, Thhalv10013595m.g, Thhalv10013604m.g, Thhalv10013611m.g, Thhalv10013614m.g,
Thhalv10013618m.g, Thhalv10013619m.g, Thhalv10013629m.g, Thhalv10013631m.g, Thhalv10013657m.g, Thhalv10013659m.g, Thhalv10013666m.g, Thhalv10013669m.g, Thhalv10013672m.g, Thhalv10013675m.g, Thhalv10013677m.g, Thhalv10013681m.g, Thhalv10013699m.g, Thhalv10013711m.g, Thhalv10013721m.g, Thhalv10013730m.g, Thhalv10013741m.g, Thhalv10013743m.g, Thhalv10013744m.g, Thhalv10013750m.g, Thhalv10013757m.g, Thhalv10013760m.g, Thhalv10013762m.g, Thhalv10013770m.g, Thhalv10013771m.g,
Thhalv10013773m.g, Thhalv10013774m.g, Thhalv10013776m.g, Thhalv10013792m.g, Thhalv10013798m.g, Thhalv10013805m.g, Thhalv10013806m.g, Thhalv10013818m.g, Thhalv10013821m.g, Thhalv10013828m.g, Thhalv10013831m.g, Thhalv10013842m.g, Thhalv10013848m.g, Thhalv10013862m.g, Thhalv10013865m.g, Thhalv10013869m.g, Thhalv10013874m.g, Thhalv10013877m.g, Thhalv10013878m.g, Thhalv10013890m.g, Thhalv10013892m.g, Thhalv10013903m.g, Thhalv10013912m.g, Thhalv10013913m.g, Thhalv10013915m.g,
Thhalv10013918m.g, Thhalv10013920m.g, Thhalv10013921m.g, Thhalv10013929m.g, Thhalv10013932m.g, Thhalv10013933m.g, Thhalv10013937m.g, Thhalv10013946m.g, Thhalv10013951m.g, Thhalv10013954m.g, Thhalv10013956m.g, Thhalv10013959m.g, Thhalv10013980m.g, Thhalv10013982m.g, Thhalv10013997m.g, Thhalv10014004m.g, Thhalv10014006m.g, Thhalv10014007m.g, Thhalv10014025m.g, Thhalv10014030m.g, Thhalv10014033m.g, Thhalv10014035m.g, Thhalv10014052m.g, Thhalv10014059m.g, Thhalv10014060m.g,
Thhalv10014063m.g, Thhalv10014072m.g, Thhalv10014081m.g, Thhalv10014082m.g, Thhalv10014097m.g, Thhalv10014122m.g, Thhalv10014129m.g, Thhalv10014136m.g, Thhalv10014141m.g, Thhalv10014145m.g, Thhalv10014151m.g, Thhalv10014170m.g, Thhalv10014173m.g, Thhalv10014183m.g, Thhalv10014184m.g, Thhalv10014186m.g, Thhalv10014187m.g, Thhalv10014200m.g, Thhalv10014202m.g, Thhalv10014205m.g, Thhalv10014207m.g, Thhalv10014220m.g, Thhalv10014224m.g, Thhalv10014235m.g, Thhalv10014236m.g,
Thhalv10014248m.g, Thhalv10014256m.g, Thhalv10014259m.g, Thhalv10014260m.g, Thhalv10014272m.g, Thhalv10014275m.g, Thhalv10014276m.g, Thhalv10014284m.g, Thhalv10014292m.g, Thhalv10014299m.g, Thhalv10014300m.g, Thhalv10014325m.g, Thhalv10014326m.g, Thhalv10014333m.g, Thhalv10014346m.g, Thhalv10014359m.g, Thhalv10014362m.g, Thhalv10014364m.g, Thhalv10014374m.g, Thhalv10014376m.g, Thhalv10014380m.g, Thhalv10014385m.g, Thhalv10014403m.g, Thhalv10014409m.g, Thhalv10014415m.g,
Thhalv10014422m.g, Thhalv10014450m.g, Thhalv10014452m.g, Thhalv10014453m.g, Thhalv10014456m.g, Thhalv10014461m.g, Thhalv10014464m.g, Thhalv10014465m.g, Thhalv10014473m.g, Thhalv10014482m.g, Thhalv10014483m.g, Thhalv10014486m.g, Thhalv10014489m.g, Thhalv10014505m.g, Thhalv10014506m.g, Thhalv10014511m.g, Thhalv10014515m.g, Thhalv10014521m.g, Thhalv10014522m.g, Thhalv10014528m.g, Thhalv10014538m.g, Thhalv10014539m.g, Thhalv10014540m.g, Thhalv10014564m.g, Thhalv10014576m.g,
Thhalv10014581m.g, Thhalv10014597m.g, Thhalv10014608m.g, Thhalv10014613m.g, Thhalv10014619m.g, Thhalv10014629m.g, Thhalv10014631m.g, Thhalv10014633m.g, Thhalv10014636m.g, Thhalv10014642m.g, Thhalv10014657m.g, Thhalv10014658m.g, Thhalv10014661m.g, Thhalv10014664m.g, Thhalv10014673m.g, Thhalv10014678m.g, Thhalv10014679m.g, Thhalv10014689m.g, Thhalv10014694m.g, Thhalv10014703m.g, Thhalv10014708m.g, Thhalv10014716m.g, Thhalv10014719m.g, Thhalv10014720m.g, Thhalv10014722m.g,
Thhalv10014724m.g, Thhalv10014727m.g, Thhalv10014742m.g, Thhalv10014744m.g, Thhalv10014747m.g, Thhalv10014749m.g, Thhalv10014764m.g, Thhalv10014772m.g, Thhalv10014775m.g, Thhalv10014790m.g, Thhalv10014792m.g, Thhalv10014801m.g, Thhalv10014802m.g, Thhalv10014804m.g, Thhalv10014822m.g, Thhalv10014828m.g, Thhalv10014845m.g, Thhalv10014864m.g, Thhalv10014865m.g, Thhalv10014869m.g, Thhalv10014876m.g, Thhalv10014886m.g, Thhalv10014897m.g, Thhalv10014905m.g, Thhalv10014918m.g,
Thhalv10014920m.g, Thhalv10014921m.g, Thhalv10014925m.g, Thhalv10014926m.g, Thhalv10014929m.g, Thhalv10014951m.g, Thhalv10014956m.g, Thhalv10014957m.g, Thhalv10014966m.g, Thhalv10014970m.g, Thhalv10014972m.g, Thhalv10014976m.g, Thhalv10014980m.g, Thhalv10014982m.g, Thhalv10014985m.g, Thhalv10014996m.g, Thhalv10015026m.g, Thhalv10015037m.g, Thhalv10015044m.g, Thhalv10015046m.g, Thhalv10015051m.g, Thhalv10015052m.g, Thhalv10015054m.g, Thhalv10015056m.g, Thhalv10015057m.g,
Thhalv10015062m.g, Thhalv10015066m.g, Thhalv10015069m.g, Thhalv10015073m.g, Thhalv10015089m.g, Thhalv10015113m.g, Thhalv10015115m.g, Thhalv10015124m.g, Thhalv10015130m.g, Thhalv10015134m.g, Thhalv10015145m.g, Thhalv10015149m.g, Thhalv10015172m.g, Thhalv10015174m.g, Thhalv10015183m.g, Thhalv10015184m.g, Thhalv10015196m.g, Thhalv10015212m.g, Thhalv10015216m.g, Thhalv10015225m.g, Thhalv10015228m.g, Thhalv10015230m.g, Thhalv10015235m.g, Thhalv10015240m.g, Thhalv10015242m.g,
Thhalv10015266m.g, Thhalv10015267m.g, Thhalv10015274m.g, Thhalv10015276m.g, Thhalv10015279m.g, Thhalv10015282m.g, Thhalv10015283m.g, Thhalv10015286m.g, Thhalv10015293m.g, Thhalv10015296m.g, Thhalv10015306m.g, Thhalv10015313m.g, Thhalv10015323m.g, Thhalv10015326m.g, Thhalv10015331m.g, Thhalv10015334m.g, Thhalv10015341m.g, Thhalv10015349m.g, Thhalv10015353m.g, Thhalv10015355m.g, Thhalv10015357m.g, Thhalv10015368m.g, Thhalv10015379m.g, Thhalv10015380m.g, Thhalv10015382m.g,
Thhalv10015386m.g, Thhalv10015397m.g, Thhalv10015402m.g, Thhalv10015403m.g, Thhalv10015417m.g, Thhalv10015422m.g, Thhalv10015437m.g, Thhalv10015440m.g, Thhalv10015443m.g, Thhalv10015449m.g, Thhalv10015463m.g, Thhalv10015472m.g, Thhalv10015473m.g, Thhalv10015474m.g, Thhalv10015477m.g, Thhalv10015483m.g, Thhalv10015509m.g, Thhalv10015514m.g, Thhalv10015516m.g, Thhalv10015520m.g, Thhalv10015530m.g, Thhalv10015532m.g, Thhalv10015537m.g, Thhalv10015541m.g, Thhalv10015551m.g,
Thhalv10015553m.g, Thhalv10015563m.g, Thhalv10015566m.g, Thhalv10015582m.g, Thhalv10015585m.g, Thhalv10015586m.g, Thhalv10015590m.g, Thhalv10015596m.g, Thhalv10015598m.g, Thhalv10015607m.g, Thhalv10015619m.g, Thhalv10015623m.g, Thhalv10015630m.g, Thhalv10015632m.g, Thhalv10015636m.g, Thhalv10015647m.g, Thhalv10015656m.g, Thhalv10015666m.g, Thhalv10015675m.g, Thhalv10015682m.g, Thhalv10015684m.g, Thhalv10015685m.g, Thhalv10015687m.g, Thhalv10015699m.g, Thhalv10015707m.g,
Thhalv10015717m.g, Thhalv10015730m.g, Thhalv10015731m.g, Thhalv10015734m.g, Thhalv10015740m.g, Thhalv10015742m.g, Thhalv10015746m.g, Thhalv10015749m.g, Thhalv10015750m.g, Thhalv10015755m.g, Thhalv10015764m.g, Thhalv10015766m.g, Thhalv10015770m.g, Thhalv10015779m.g, Thhalv10015784m.g, Thhalv10015787m.g, Thhalv10015791m.g, Thhalv10015793m.g, Thhalv10015796m.g, Thhalv10015798m.g, Thhalv10015803m.g, Thhalv10015811m.g, Thhalv10015813m.g, Thhalv10015821m.g, Thhalv10015834m.g,
Thhalv10015851m.g, Thhalv10015869m.g, Thhalv10015879m.g, Thhalv10015880m.g, Thhalv10015881m.g, Thhalv10015884m.g, Thhalv10015889m.g, Thhalv10015891m.g, Thhalv10015900m.g, Thhalv10015916m.g, Thhalv10015919m.g, Thhalv10015938m.g, Thhalv10015954m.g, Thhalv10015955m.g, Thhalv10015960m.g, Thhalv10015973m.g, Thhalv10015981m.g, Thhalv10015988m.g, Thhalv10015992m.g, Thhalv10015997m.g, Thhalv10016013m.g, Thhalv10016014m.g, Thhalv10016019m.g, Thhalv10016021m.g, Thhalv10016023m.g,
Thhalv10016032m.g, Thhalv10016040m.g, Thhalv10016045m.g, Thhalv10016048m.g, Thhalv10016059m.g, Thhalv10016062m.g, Thhalv10016072m.g, Thhalv10016074m.g, Thhalv10016077m.g, Thhalv10016078m.g, Thhalv10016079m.g, Thhalv10016085m.g, Thhalv10016086m.g, Thhalv10016087m.g, Thhalv10016089m.g, Thhalv10016090m.g, Thhalv10016095m.g, Thhalv10016114m.g, Thhalv10016125m.g, Thhalv10016126m.g, Thhalv10016127m.g, Thhalv10016134m.g, Thhalv10016144m.g, Thhalv10016146m.g, Thhalv10016157m.g,
Thhalv10016159m.g, Thhalv10016181m.g, Thhalv10016191m.g, Thhalv10016192m.g, Thhalv10016196m.g, Thhalv10016198m.g, Thhalv10016202m.g, Thhalv10016208m.g, Thhalv10016217m.g, Thhalv10016232m.g, Thhalv10016239m.g, Thhalv10016241m.g, Thhalv10016242m.g, Thhalv10016246m.g, Thhalv10016249m.g, Thhalv10016261m.g, Thhalv10016263m.g, Thhalv10016264m.g, Thhalv10016269m.g, Thhalv10016272m.g, Thhalv10016275m.g, Thhalv10016287m.g, Thhalv10016290m.g, Thhalv10016299m.g, Thhalv10016306m.g,
Thhalv10016313m.g, Thhalv10016322m.g, Thhalv10016325m.g, Thhalv10016341m.g, Thhalv10016345m.g, Thhalv10016346m.g, Thhalv10016357m.g, Thhalv10016371m.g, Thhalv10016373m.g, Thhalv10016379m.g, Thhalv10016382m.g, Thhalv10016394m.g, Thhalv10016395m.g, Thhalv10016396m.g, Thhalv10016400m.g, Thhalv10016403m.g, Thhalv10016404m.g, Thhalv10016411m.g, Thhalv10016412m.g, Thhalv10016414m.g, Thhalv10016432m.g, Thhalv10016437m.g, Thhalv10016445m.g, Thhalv10016447m.g, Thhalv10016462m.g,
Thhalv10016464m.g, Thhalv10016483m.g, Thhalv10016485m.g, Thhalv10016487m.g, Thhalv10016495m.g, Thhalv10016498m.g, Thhalv10016515m.g, Thhalv10016526m.g, Thhalv10016529m.g, Thhalv10016531m.g, Thhalv10016548m.g, Thhalv10016552m.g, Thhalv10016559m.g, Thhalv10016572m.g, Thhalv10016580m.g, Thhalv10016581m.g, Thhalv10016582m.g, Thhalv10016585m.g, Thhalv10016593m.g, Thhalv10016608m.g, Thhalv10016610m.g, Thhalv10016616m.g, Thhalv10016635m.g, Thhalv10016638m.g, Thhalv10016642m.g,
Thhalv10016649m.g, Thhalv10016651m.g, Thhalv10016663m.g, Thhalv10016678m.g, Thhalv10016687m.g, Thhalv10016701m.g, Thhalv10016709m.g, Thhalv10016716m.g, Thhalv10016720m.g, Thhalv10016724m.g, Thhalv10016725m.g, Thhalv10016728m.g, Thhalv10016729m.g, Thhalv10016735m.g, Thhalv10016746m.g, Thhalv10016749m.g, Thhalv10016750m.g, Thhalv10016764m.g, Thhalv10016786m.g, Thhalv10016808m.g, Thhalv10016816m.g, Thhalv10016824m.g, Thhalv10016827m.g, Thhalv10016835m.g, Thhalv10016840m.g,
Thhalv10016842m.g, Thhalv10016843m.g, Thhalv10016844m.g, Thhalv10016845m.g, Thhalv10016850m.g, Thhalv10016853m.g, Thhalv10016858m.g, Thhalv10016866m.g, Thhalv10016867m.g, Thhalv10016877m.g, Thhalv10016879m.g, Thhalv10016885m.g, Thhalv10016894m.g, Thhalv10016898m.g, Thhalv10016904m.g, Thhalv10016909m.g, Thhalv10016914m.g, Thhalv10016916m.g, Thhalv10016919m.g, Thhalv10016920m.g, Thhalv10016922m.g, Thhalv10016924m.g, Thhalv10016925m.g, Thhalv10016945m.g, Thhalv10016949m.g,
Thhalv10016950m.g, Thhalv10016967m.g, Thhalv10016979m.g, Thhalv10016982m.g, Thhalv10016987m.g, Thhalv10016992m.g, Thhalv10017016m.g, Thhalv10017039m.g, Thhalv10017040m.g, Thhalv10017042m.g, Thhalv10017044m.g, Thhalv10017046m.g, Thhalv10017047m.g, Thhalv10017052m.g, Thhalv10017053m.g, Thhalv10017056m.g, Thhalv10017068m.g, Thhalv10017073m.g, Thhalv10017080m.g, Thhalv10017082m.g, Thhalv10017088m.g, Thhalv10017097m.g, Thhalv10017105m.g, Thhalv10017110m.g, Thhalv10017131m.g,
Thhalv10017142m.g, Thhalv10017143m.g, Thhalv10017149m.g, Thhalv10017158m.g, Thhalv10017168m.g, Thhalv10017173m.g, Thhalv10017174m.g, Thhalv10017181m.g, Thhalv10017193m.g, Thhalv10017194m.g, Thhalv10017201m.g, Thhalv10017207m.g, Thhalv10017208m.g, Thhalv10017213m.g, Thhalv10017219m.g, Thhalv10017222m.g, Thhalv10017224m.g, Thhalv10017226m.g, Thhalv10017249m.g, Thhalv10017268m.g, Thhalv10017273m.g, Thhalv10017277m.g, Thhalv10017287m.g, Thhalv10017301m.g, Thhalv10017302m.g,
Thhalv10017313m.g, Thhalv10017317m.g, Thhalv10017333m.g, Thhalv10017334m.g, Thhalv10017338m.g, Thhalv10017346m.g, Thhalv10017348m.g, Thhalv10017351m.g, Thhalv10017352m.g, Thhalv10017362m.g, Thhalv10017370m.g, Thhalv10017375m.g, Thhalv10017377m.g, Thhalv10017384m.g, Thhalv10017395m.g, Thhalv10017403m.g, Thhalv10017407m.g, Thhalv10017412m.g, Thhalv10017429m.g, Thhalv10017433m.g, Thhalv10017441m.g, Thhalv10017443m.g, Thhalv10017448m.g, Thhalv10017452m.g, Thhalv10017461m.g,
Thhalv10017466m.g, Thhalv10017471m.g, Thhalv10017481m.g, Thhalv10017486m.g, Thhalv10017494m.g, Thhalv10017495m.g, Thhalv10017498m.g, Thhalv10017500m.g, Thhalv10017505m.g, Thhalv10017515m.g, Thhalv10017517m.g, Thhalv10017524m.g, Thhalv10017525m.g, Thhalv10017526m.g, Thhalv10017528m.g, Thhalv10017560m.g, Thhalv10017564m.g, Thhalv10017568m.g, Thhalv10017569m.g, Thhalv10017570m.g, Thhalv10017578m.g, Thhalv10017593m.g, Thhalv10017594m.g, Thhalv10017599m.g, Thhalv10017600m.g,
Thhalv10017610m.g, Thhalv10017619m.g, Thhalv10017620m.g, Thhalv10017621m.g, Thhalv10017625m.g, Thhalv10017626m.g, Thhalv10017630m.g, Thhalv10017637m.g, Thhalv10017641m.g, Thhalv10017660m.g, Thhalv10017664m.g, Thhalv10017670m.g, Thhalv10017677m.g, Thhalv10017679m.g, Thhalv10017684m.g, Thhalv10017695m.g, Thhalv10017700m.g, Thhalv10017703m.g, Thhalv10017707m.g, Thhalv10017708m.g, Thhalv10017733m.g, Thhalv10017741m.g, Thhalv10017743m.g, Thhalv10017748m.g, Thhalv10017749m.g,
Thhalv10017751m.g, Thhalv10017753m.g, Thhalv10017761m.g, Thhalv10017762m.g, Thhalv10017770m.g, Thhalv10017771m.g, Thhalv10017775m.g, Thhalv10017779m.g, Thhalv10017789m.g, Thhalv10017793m.g, Thhalv10017800m.g, Thhalv10017810m.g, Thhalv10017822m.g, Thhalv10017829m.g, Thhalv10017831m.g, Thhalv10017832m.g, Thhalv10017835m.g, Thhalv10017837m.g, Thhalv10017838m.g, Thhalv10017841m.g, Thhalv10017851m.g, Thhalv10017853m.g, Thhalv10017857m.g, Thhalv10017858m.g, Thhalv10017862m.g,
Thhalv10017867m.g, Thhalv10017878m.g, Thhalv10017888m.g, Thhalv10017889m.g, Thhalv10017905m.g, Thhalv10017908m.g, Thhalv10017914m.g, Thhalv10017917m.g, Thhalv10017924m.g, Thhalv10017925m.g, Thhalv10017933m.g, Thhalv10017944m.g, Thhalv10017945m.g, Thhalv10017947m.g, Thhalv10017951m.g, Thhalv10017952m.g, Thhalv10017954m.g, Thhalv10017955m.g, Thhalv10017959m.g, Thhalv10017960m.g, Thhalv10017963m.g, Thhalv10017965m.g, Thhalv10017974m.g, Thhalv10017978m.g, Thhalv10017995m.g,
Thhalv10017998m.g, Thhalv10018002m.g, Thhalv10018005m.g, Thhalv10018012m.g, Thhalv10018021m.g, Thhalv10018022m.g, Thhalv10018025m.g, Thhalv10018027m.g, Thhalv10018029m.g, Thhalv10018032m.g, Thhalv10018034m.g, Thhalv10018037m.g, Thhalv10018044m.g, Thhalv10018047m.g, Thhalv10018059m.g, Thhalv10018066m.g, Thhalv10018071m.g, Thhalv10018072m.g, Thhalv10018077m.g, Thhalv10018079m.g, Thhalv10018085m.g, Thhalv10018091m.g, Thhalv10018094m.g, Thhalv10018119m.g, Thhalv10018131m.g,
Thhalv10018140m.g, Thhalv10018145m.g, Thhalv10018152m.g, Thhalv10018153m.g, Thhalv10018157m.g, Thhalv10018168m.g, Thhalv10018171m.g, Thhalv10018186m.g, Thhalv10018189m.g, Thhalv10018201m.g, Thhalv10018204m.g, Thhalv10018217m.g, Thhalv10018219m.g, Thhalv10018223m.g, Thhalv10018225m.g, Thhalv10018233m.g, Thhalv10018234m.g, Thhalv10018239m.g, Thhalv10018240m.g, Thhalv10018250m.g, Thhalv10018270m.g, Thhalv10018271m.g, Thhalv10018275m.g, Thhalv10018286m.g, Thhalv10018291m.g,
Thhalv10018297m.g, Thhalv10018300m.g, Thhalv10018304m.g, Thhalv10018308m.g, Thhalv10018321m.g, Thhalv10018324m.g, Thhalv10018331m.g, Thhalv10018335m.g, Thhalv10018354m.g, Thhalv10018374m.g, Thhalv10018389m.g, Thhalv10018398m.g, Thhalv10018399m.g, Thhalv10018400m.g, Thhalv10018401m.g, Thhalv10018414m.g, Thhalv10018431m.g, Thhalv10018438m.g, Thhalv10018441m.g, Thhalv10018442m.g, Thhalv10018451m.g, Thhalv10018466m.g, Thhalv10018469m.g, Thhalv10018474m.g, Thhalv10018480m.g,
Thhalv10018484m.g, Thhalv10018486m.g, Thhalv10018490m.g, Thhalv10018492m.g, Thhalv10018499m.g, Thhalv10018502m.g, Thhalv10018523m.g, Thhalv10018538m.g, Thhalv10018546m.g, Thhalv10018547m.g, Thhalv10018549m.g, Thhalv10018558m.g, Thhalv10018560m.g, Thhalv10018563m.g, Thhalv10018571m.g, Thhalv10018584m.g, Thhalv10018589m.g, Thhalv10018590m.g, Thhalv10018591m.g, Thhalv10018597m.g, Thhalv10018600m.g, Thhalv10018602m.g, Thhalv10018618m.g, Thhalv10018622m.g, Thhalv10018623m.g,
Thhalv10018629m.g, Thhalv10018637m.g, Thhalv10018638m.g, Thhalv10018652m.g, Thhalv10018657m.g, Thhalv10018670m.g, Thhalv10018671m.g, Thhalv10018674m.g, Thhalv10018677m.g, Thhalv10018679m.g, Thhalv10018686m.g, Thhalv10018691m.g, Thhalv10018709m.g, Thhalv10018715m.g, Thhalv10018724m.g, Thhalv10018725m.g, Thhalv10018727m.g, Thhalv10018735m.g, Thhalv10018737m.g, Thhalv10018741m.g, Thhalv10018745m.g, Thhalv10018747m.g, Thhalv10018763m.g, Thhalv10018766m.g, Thhalv10018769m.g,
Thhalv10018770m.g, Thhalv10018774m.g, Thhalv10018775m.g, Thhalv10018798m.g, Thhalv10018808m.g, Thhalv10018809m.g, Thhalv10018817m.g, Thhalv10018833m.g, Thhalv10018838m.g, Thhalv10018848m.g, Thhalv10018849m.g, Thhalv10018850m.g, Thhalv10018874m.g, Thhalv10018875m.g, Thhalv10018884m.g, Thhalv10018887m.g, Thhalv10018896m.g, Thhalv10018915m.g, Thhalv10018916m.g, Thhalv10018918m.g, Thhalv10018924m.g, Thhalv10018925m.g, Thhalv10018938m.g, Thhalv10018944m.g, Thhalv10018947m.g,
Thhalv10018951m.g, Thhalv10018964m.g, Thhalv10018966m.g, Thhalv10018970m.g, Thhalv10018971m.g, Thhalv10018976m.g, Thhalv10018983m.g, Thhalv10018984m.g, Thhalv10018987m.g, Thhalv10018995m.g, Thhalv10018996m.g, Thhalv10018998m.g, Thhalv10019001m.g, Thhalv10019003m.g, Thhalv10019005m.g, Thhalv10019007m.g, Thhalv10019009m.g, Thhalv10019010m.g, Thhalv10019032m.g, Thhalv10019034m.g, Thhalv10019053m.g, Thhalv10019056m.g, Thhalv10019057m.g, Thhalv10019066m.g, Thhalv10019068m.g,
Thhalv10019070m.g, Thhalv10019078m.g, Thhalv10019089m.g, Thhalv10019098m.g, Thhalv10019100m.g, Thhalv10019108m.g, Thhalv10019115m.g, Thhalv10019117m.g, Thhalv10019119m.g, Thhalv10019128m.g, Thhalv10019134m.g, Thhalv10019137m.g, Thhalv10019140m.g, Thhalv10019141m.g, Thhalv10019148m.g, Thhalv10019153m.g, Thhalv10019159m.g, Thhalv10019171m.g, Thhalv10019180m.g, Thhalv10019181m.g, Thhalv10019184m.g, Thhalv10019189m.g, Thhalv10019196m.g, Thhalv10019204m.g, Thhalv10019205m.g,
Thhalv10019207m.g, Thhalv10019221m.g, Thhalv10019224m.g, Thhalv10019239m.g, Thhalv10019243m.g, Thhalv10019247m.g, Thhalv10019250m.g, Thhalv10019251m.g, Thhalv10019260m.g, Thhalv10019269m.g, Thhalv10019276m.g, Thhalv10019284m.g, Thhalv10019296m.g, Thhalv10019305m.g, Thhalv10019315m.g, Thhalv10019316m.g, Thhalv10019329m.g, Thhalv10019330m.g, Thhalv10019331m.g, Thhalv10019332m.g, Thhalv10019341m.g, Thhalv10019354m.g, Thhalv10019376m.g, Thhalv10019378m.g, Thhalv10019379m.g,
Thhalv10019382m.g, Thhalv10019384m.g, Thhalv10019411m.g, Thhalv10019424m.g, Thhalv10019428m.g, Thhalv10019437m.g, Thhalv10019439m.g, Thhalv10019440m.g, Thhalv10019457m.g, Thhalv10019461m.g, Thhalv10019475m.g, Thhalv10019476m.g, Thhalv10019481m.g, Thhalv10019487m.g, Thhalv10019488m.g, Thhalv10019493m.g, Thhalv10019499m.g, Thhalv10019505m.g, Thhalv10019507m.g, Thhalv10019508m.g, Thhalv10019518m.g, Thhalv10019523m.g, Thhalv10019528m.g, Thhalv10019534m.g, Thhalv10019539m.g,
Thhalv10019552m.g, Thhalv10019554m.g, Thhalv10019559m.g, Thhalv10019562m.g, Thhalv10019563m.g, Thhalv10019570m.g, Thhalv10019575m.g, Thhalv10019577m.g, Thhalv10019578m.g, Thhalv10019580m.g, Thhalv10019593m.g, Thhalv10019604m.g, Thhalv10019613m.g, Thhalv10019615m.g, Thhalv10019617m.g, Thhalv10019626m.g, Thhalv10019627m.g, Thhalv10019632m.g, Thhalv10019640m.g, Thhalv10019652m.g, Thhalv10019654m.g, Thhalv10019672m.g, Thhalv10019677m.g, Thhalv10019683m.g, Thhalv10019686m.g
